fatty acid elongation -- saturated

Organism: Zea mays P39
Source: MaizeGDB_E2P2_P39 E2P2 pathway table (computationally predicted pathway/genome database)

Reaction steps:
1. a 2,3,4-saturated fatty acyl-[acp] + a malonyl-[acp] + H+ => a 3-oxoacyl-[acyl-carrier protein] + CO2 + a soluble [acyl-carrier protein] (EC 2.3.1.179, 2.3.1.41; 3-OXOACYL-ACP-SYNTH-RXN)
   enzyme: beta-ketoacyl-[acyl-carrier-protein] synthase II, encoded by Zm00040ab116550, Zm00040ab135390, Zm00040ab348690, Zm00040ab417530
2. a 3-oxoacyl-[acyl-carrier protein] + NADPH + H+ => a (3R)-3-hydroxyacyl-[acyl-carrier protein] + NADP+ (EC 1.1.1.100; 3-OXOACYL-ACP-REDUCT-RXN)
   no enzyme is linked to this step in the database
3. a (3R)-3-hydroxyacyl-[acyl-carrier protein] => a trans-2-enoyl-[acyl-carrier protein] + H2O (EC 4.2.1.59; 3-HYDROXYDECANOYL-ACP-DEHYDR-RXN)
   no enzyme is linked to this step in the database
4. a trans-2-enoyl-[acyl-carrier protein] + NADH + H+ => a 2,3,4-saturated fatty acyl-[acp] + NAD+ (EC 1.3.1.9; ENOYL-ACP-REDUCT-NADH-RXN)
   enzyme: enoyl-[acyl-carrier-protein] reductase (NADH), encoded by Zm00040ab035890, Zm00040ab187750, Zm00040ab328570
5. NADPH + a trans-2-enoyl-[acyl-carrier protein] + H+ => a 2,3,4-saturated fatty acyl-[acp] + NADP+ (EC 1.3.1.10, 1.3.1.104, 1.3.1.39; ENOYL-ACP-REDUCT-NADPH-RXN)
   no enzyme is linked to this step in the database
   follows step 3

Genes (7): Zm00040ab116550, Zm00040ab135390, Zm00040ab348690, Zm00040ab417530, Zm00040ab035890, Zm00040ab187750, Zm00040ab328570

Identifier: FASYN-ELONG-PWY
Pathway class: Fatty Acid Biosynthesis
Linked pathways: an acetoacetyl-[acp] -> fatty acid biosynthesis initiation I
Evidence in the reference record: experimental

Summary (from the reference record of this pathway):
The existence of this pathway in Arabidopsis is supported by literature evidence. The computational assignments of enzymes and genes to the pathway remain to be validated. Condensing enzymes, KAS I and KAS II are responsible for the elongation steps from C4 to C16, and from C16 to C18, respectively.
